Organism: Campylobacter geochelonis. Proteins placed by automatic annotation (unreviewed entries).

Member: lipid IVA 3-deoxy-D-manno-octulosonic acid transferase (EC 2.4.99.12). Genes: waaA (ERS672216_00651, A0A128EEL2)
  lipid IVA (E. coli) + CMP-3-deoxy-beta-D-manno-octulosonate = alpha-Kdo-(2->6)-lipid IVA (E. coli) + CMP + H(+) [RHEA:28066]

Pathway: LPS core biosynthesis (bacterial outer membrane biogenesis) in Campylobacter geochelonis.
